TRNA-queuosine biosynthesis in Phaeovulum vinaykumarii

Class: tRNA modification. Proteins placed by automatic annotation (unreviewed entries).

Member: tRNA-guanosine(34) preQ1 transglycosylase (EC 2.4.2.29). Genes: tgt (SAMN05421795_10125, A0A1N7JIR4)
  7-aminomethyl-7-carbaguanine + guanosine(34) in tRNA = 7-aminomethyl-7-carbaguanosine(34) in tRNA + guanine [RHEA:24104]
Member: S-adenosylmethionine:tRNA ribosyltransferase-isomerase (EC 2.4.99.17). Genes: queA (SAMN05421795_102579, A0A1N7L5A1)
  7-aminomethyl-7-carbaguanosine(34) in tRNA + S-adenosyl-L-methionine = epoxyqueuosine(34) in tRNA + adenine + L-methionine + 2 H(+) [RHEA:32155]
Member: epoxyqueuosine reductase (EC 1.17.99.6). Genes: queG (SAMN05421795_108121, A0A1N7MNV8)
  epoxyqueuosine(34) in tRNA + AH2 = queuosine(34) in tRNA + A + H2O [RHEA:32159]
